Organism: Populus trichocarpa
Source: MapMan bin assignment (PLAZA 5.0)

Component (1):
- LOC7474728 (tRNA-specific adenosine deaminase TAD2)

Component (1):
LOC18104268

MapMan bin: RNA processing > RNA modification > adenosine deamination > TAD2-TAD3 tRNA adenosine deaminase complex
Identifier: 16.5.1.2
Parent bin: RNA processing > RNA modification > adenosine deamination
Child terms with annotated genes: RNA processing > RNA modification > adenosine deamination > TAD2-TAD3 tRNA adenosine deaminase complex > component TAD2 (1); RNA processing > RNA modification > adenosine deamination > TAD2-TAD3 tRNA adenosine deaminase complex > component TAD3 (1)
